# Cell division > meiotic recombination > meiotic crossover > class I interference-sensitive crossover pathway > accessory HEI10-interacting protein (HEIP1)

Organism: Arabidopsis thaliana
Source: MapMan bin assignment (MapMan store resource 532)

Genes assigned to this bin (1):
- AT2G30480 (uncharacterized protein)

Identifier: 13.3.5.1.8
Parent bin: Cell division > meiotic recombination > meiotic crossover > class I interference-sensitive crossover pathway
